EMBL GEMs Vibrio ezurae NBRC 102218: Nucleotide Salvage Pathway
Organism: Vibrio ezurae NBRC 102218
123 reactions and 63 genes.
The model file names no subsystems; reactions are grouped by the subsystem or pathway that their identifiers have in BiGG, VMH, KEGG or MetaCyc, so a group may be only a fragment of its pathway.

reaction | equation | compartment | EC | gene rule | PMID
23PDE2pp: 2',3'-cyclic-nucleotide phosphodiesterase (UMP) (periplasm) | 2',3'-Cyclic UMP + H2O => 3'-UMP + H+ | periplasm | 3.1.4.16 | WP_021713173.1 | -
3NTD2pp: 3'-nucleotidase (UMP) (periplasm) | 3'-UMP + H2O => Phosphate + Uridine | periplasm | 3.1.3.6 | WP_021713173.1 | -
23PDE4pp: 2',3'-cyclic-nucleotide phosphodiesterase (CMP) (periplasm) | 2',3'-Cyclic CMP + H2O => 3'-cmp + H+ | periplasm | 3.1.4.16 | WP_021713173.1 | -
3NTD4pp: 3'-nucleotidase (CMP) (periplasm) | 3'-cmp + H2O => Cytidine + Phosphate | periplasm | 3.1.3.6 | WP_021713173.1 | -
23PDE7pp: 2',3'-cyclic-nucleotide phosphodiesterase (AMP) (periplasm) | 2',3'-Cyclic AMP + H2O => 3'-AMP + H+ | periplasm | 3.1.4.16 | WP_021713173.1 | -
3NTD7pp: 3'-nucleotidase (AMP) (periplasm) | 3'-AMP + H2O => Adenosine + Phosphate | periplasm | 3.1.3.6 | WP_021713173.1 | -
23PDE9pp: 2',3'-cyclic-nucleotide phosphodiesterase (GMP) (periplasm) | 2',3'-Cyclic GMP + H2O => 3'-GMP + H+ | periplasm | 3.1.4.16 | WP_021713173.1 | -
3NTD9pp: 3'-nucleotidase (GMP) (periplasm) | 3'-GMP + H2O => Guanosine + Phosphate | periplasm | 3.1.3.6 | WP_021713173.1 | -
ADK1: Adenylate kinase | AMP + ATP <=> 2 ADP | cytosol | 2.7.4.3 | WP_021711994.1 | -
ADK3: Adentylate kinase (GTP) | AMP + GTP <=> ADP + GDP | cytosol | 2.7.4.4 | WP_021711994.1 | -
ADNCYC: Adenylate cyclase | ATP => CAMP + Diphosphate | cytosol | 4.6.1.1 | WP_021712376.1 or WP_021714150.1 | -
PDE1: 3',5'-cyclic-nucleotide phosphodiesterase | CAMP + H2O => AMP + H+ | cytosol | 3.1.4.53 | WP_021714356.1 | -
AP4AS: Ap4A synthetase | 2 ATP + H+ => P1,P4-Bis(5'-adenosyl) tetraphosphate + Diphosphate | cytosol | 2.7.7 | WP_021714426.1 | -
AP4AH: Ap4A hydrolase | P1,P4-Bis(5'-adenosyl) tetraphosphate + H2O => 2 ADP + 2 H+ | cytosol | 3.6.1.41 | WP_021712469.1 | -
ATPHs: ATP amine hydrolysis (spontaneous) | ATP + H+ + H2O => ITP + Ammonium | cytosol | 3.5.4.18 | none (spontaneous) | -
ADK4: Adentylate kinase (ITP) | AMP + ITP <=> ADP + IDP | cytosol | - | WP_021711994.1 | -
NTP10: Nucleoside-triphosphatase (ITP) | H2O + ITP => H+ + IDP + Phosphate | cytosol | 3.6.1.5 | WP_021714448.1 or WP_021714569.1 | -
NTPP9: Nucleoside triphosphate pyrophosphorylase (itp) | H2O + ITP => H+ + IMP + Diphosphate | cytosol | 3.6.1.8 | WP_021712330.1 | -
NTD11: 5'-nucleotidase (IMP) | H2O + IMP => Inosine + Phosphate | cytosol | 3.1.3.5 | WP_021712272.1 or WP_021714004.1 | -
INSK: Insosine kinase | ATP + Inosine => ADP + H+ + IMP | cytosol | 2.7.1.73 | WP_021713045.1 | -
PUNP5: Purine-nucleoside phosphorylase (Inosine) | Inosine + Phosphate <=> Hypoxanthine + Alpha-D-Ribose 1-phosphate | cytosol | 2.4.2.15 | WP_021714686.1 | -
HXPRT: Hypoxanthine phosphoribosyltransferase (Hypoxanthine) | Hypoxanthine + 5-Phospho-alpha-D-ribose 1-diphosphate => IMP + Diphosphate | cytosol | 2.4.2.8 | WP_021712105.1 or WP_021712235.1 or WP_021713283.1 | -
PUNP6: Purine-nucleoside phosphorylase (Deoxyinosine) | Deoxyinosine + Phosphate <=> 2-Deoxy-D-ribose 1-phosphate + Hypoxanthine | cytosol | 2.4.2.4 | WP_021714686.1 | -
DURIPP: Deoxyuridine phosphorylase | Deoxyuridine + Phosphate <=> 2-Deoxy-D-ribose 1-phosphate + Uracil | cytosol | 2.4.2.4 | WP_021714684.1 or WP_021714686.1 | -
PUNP2: Purine-nucleoside phosphorylase (Deoxyadenosine) | Deoxyadenosine + Phosphate <=> 2-Deoxy-D-ribose 1-phosphate + Adenine | cytosol | 2.4.2.1 | WP_021714686.1 | -
PUNP4: Purine-nucleoside phosphorylase (Deoxyguanosine) | Deoxyguanosine + Phosphate <=> 2-Deoxy-D-ribose 1-phosphate + Guanine | cytosol | 2.4.2.4 | WP_021714686.1 | -
TMDPP: Thymidine phosphorylase | Phosphate + Thymidine <=> 2-Deoxy-D-ribose 1-phosphate + Thymine | cytosol | 2.4.2.4 | WP_021714684.1 | -
GUAPRT: Guanine phosphoribosyltransferase | Guanine + 5-Phospho-alpha-D-ribose 1-diphosphate => GMP + Diphosphate | cytosol | 2.4.2.8 | WP_021712105.1 or WP_021712235.1 or WP_021713283.1 | -
GK1: Guanylate kinase (GMP:ATP) | ATP + GMP <=> ADP + GDP | cytosol | 2.7.4.8 | WP_021714660.1 | -
NTD9: 5'-nucleotidase (GMP) | GMP + H2O => Guanosine + Phosphate | cytosol | 3.1.3.5 | WP_021712272.1 or WP_021714004.1 or WP_021714566.1 | -
GSNK: Guanosine kinase | ATP + Guanosine => ADP + GMP + H+ | cytosol | 2.7.1.73 | WP_021713045.1 | -
PUNP3: Purine-nucleoside phosphorylase (Guanosine) | Guanosine + Phosphate <=> Guanine + Alpha-D-Ribose 1-phosphate | cytosol | 2.4.2.15 | WP_021714686.1 | -
PUNP1: Purine-nucleoside phosphorylase (Adenosine) | Adenosine + Phosphate <=> Adenine + Alpha-D-Ribose 1-phosphate | cytosol | 2.4.2.1 | WP_021714686.1 | -
ADPT: Adenine phosphoribosyltransferase | Adenine + 5-Phospho-alpha-D-ribose 1-diphosphate => AMP + Diphosphate | cytosol | 2.4.2.8 | WP_021712649.1 | -
PUNP7: Purine-nucleoside phosphorylase (Xanthosine) | Phosphate + Xanthosine <=> Alpha-D-Ribose 1-phosphate + Xanthine | cytosol | 2.4.2.1 | WP_021714686.1 | -
PYNP2r: Pyrimidine-nucleoside phosphorylase (uracil) | Phosphate + Uridine <=> Alpha-D-Ribose 1-phosphate + Uracil | cytosol | 2.4.2.3 | WP_021712984.1 | -
UPPRT: Uracil phosphoribosyltransferase | 5-Phospho-alpha-D-ribose 1-diphosphate + Uracil => Diphosphate + UMP | cytosol | 2.4.2.9 | WP_021712033.1 | -
NTD2: 5'-nucleotidase (UMP) | H2O + UMP => Phosphate + Uridine | cytosol | 3.1.3.5 | WP_021712272.1 or WP_021714004.1 or WP_021714156.1 or WP_021714566.1 | -
URIK2: Uridine kinase (GTP:Uridine) | GTP + Uridine => GDP + H+ + UMP | cytosol | 2.7.1.48 | WP_021712576.1 | -
UMPK: UMP kinase | ATP + UMP <=> ADP + UDP | cytosol | 2.7.4.4 | WP_021712064.1 or WP_021712673.1 | -
XPPT: Xanthine phosphoribosyltransferase | 5-Phospho-alpha-D-ribose 1-diphosphate + Xanthine => Diphosphate + Xanthosine 5'-phosphate | cytosol | 2.4.2.8 | WP_021712105.1 | -
NTD10: 5'-nucleotidase (XMP) | H2O + Xanthosine 5'-phosphate => Phosphate + Xanthosine | cytosol | 3.1.3.5 | WP_021712272.1 or WP_021714004.1 or WP_021714566.1 | -
CSND: Cytosine deaminase | Cytosine + H+ + H2O => Ammonium + Uracil | cytosol | 3.5.4.1 | WP_021713917.1 | -
CYTK1: Cytidylate kinase (CMP) | ATP + CMP <=> ADP + CDP | cytosol | 2.7.4.25 | WP_021712673.1 | -
NDPK3: Nucleoside-diphosphate kinase (ATP:CDP) | ATP + CDP <=> ADP + CTP | cytosol | 2.7.4.6 | WP_021711994.1 or WP_021712175.1 | -
NTP5: Nucleoside-triphosphatase (CTP) | CTP + H2O => CDP + H+ + Phosphate | cytosol | 3.6.1.5 | WP_021714569.1 | -
RNDR3: Ribonucleoside-diphosphate reductase (CDP) | CDP + Reduced thioredoxin => DCDP + H2O + Oxidized thioredoxin | cytosol | 1.17.4.1 | WP_021713137.1 or WP_021715098.1 or (WP_021712881.1 and WP_021712882.1) or (WP_021712881.1 and WP_021712882.1 and WP_021713137.1) or (WP_021712881.1 and WP_021712882.1 and WP_021715098.1) | -
CYTK2: Cytidylate kinase (dCMP) | ATP + DCMP <=> ADP + DCDP | cytosol | 2.7.4.25 | WP_021712673.1 | -
NDPK7: Nucleoside-diphosphate kinase (ATP:dCDP) | ATP + DCDP <=> ADP + DCTP | cytosol | 2.7.4.6 | WP_021711994.1 or WP_021712175.1 | -
NTPP3: Nucleoside triphosphate pyrophosphorylase (dctp) | DCTP + H2O => DCMP + H+ + Diphosphate | cytosol | 3.6.1.65 | WP_021712279.1 or WP_021713954.1 | -
NTD3: 5'-nucleotidase (dCMP) | DCMP + H2O => Deoxycytidine + Phosphate | cytosol | 3.1.3.89 | WP_021712272.1 or WP_021714004.1 or WP_021714034.1 or WP_021714566.1 | -
DCYTD: Deoxycytidine deaminase | Deoxycytidine + H+ + H2O => Deoxyuridine + Ammonium | cytosol | 3.5.4.5 | WP_021713211.1 | -
DURIK1: Deoxyuridine kinase (ATP:Deoxyuridine) | ATP + Deoxyuridine => ADP + DUMP + H+ | cytosol | 2.7.1.21 | WP_084621674.1 | -
NTD1: 5'-nucleotidase (dUMP) | DUMP + H2O => Deoxyuridine + Phosphate | cytosol | 3.1.3.89 | WP_021712272.1 or WP_021714004.1 or WP_021714034.1 or WP_021714156.1 or WP_021714566.1 | -
TMDS: Thymidylate synthase | DUMP + 5,10-Methylenetetrahydrofolate => 7,8-Dihydrofolate + DTMP | cytosol | 2.1.1.45 | WP_021714867.1 | -
DTMPK: DTMP kinase | ATP + DTMP <=> ADP + DTDP | cytosol | 2.7.4.9 | WP_021712565.1 | -
NDPK4: Nucleoside-diphosphate kinase (ATP:dTDP) | ATP + DTDP <=> ADP + DTTP | cytosol | 2.7.4.6 | WP_021711994.1 or WP_021712175.1 | -
NTPP7: Nucleoside triphosphate pyrophosphorylase (dttp) | DTTP + H2O => DTMP + H+ + Diphosphate | cytosol | 3.6.1.19 | WP_021712279.1 | -
NTD5: 5'-nucleotidase (dTMP) | DTMP + H2O => Phosphate + Thymidine | cytosol | 3.1.3.89 | WP_021712272.1 or WP_021714004.1 or WP_021714034.1 or WP_021714156.1 or WP_021714566.1 | -
TMDK1: Thymidine kinase (ATP:thymidine) | ATP + Thymidine => ADP + DTMP + H+ | cytosol | 2.7.1.21 | WP_084621674.1 | -
URIDK2r: Uridylate kinase (dUMP) | ATP + DUMP <=> ADP + DUDP | cytosol | 2.7.4.9 | WP_021712064.1 | -
NDPK6: Nucleoside-diphosphate kinase (ATP:dUDP) | ATP + DUDP <=> ADP + DUTP | cytosol | 2.7.4.6 | WP_021711994.1 or WP_021712175.1 | -
DUTPDP: DUTP diphosphatase | DUTP + H2O => DUMP + H+ + Diphosphate | cytosol | 3.6.1.23 | WP_021714665.1 | -
NTPP4: Nucleoside triphosphate pyrophosphorylase (ctp) | CTP + H2O => CMP + H+ + Diphosphate | cytosol | 3.6.1.8 | WP_021712279.1 or WP_021713954.1 | -
RNTR3: Ribonucleoside triphosphate reductase  CTP | CTP + Reduced thioredoxin => DCTP + H2O + Oxidized thioredoxin | cytosol | 1.17.4.2 | WP_021713566.1 | -
RNTR3c: Ribonucleoside-triphosphate reductase (CTP) (flavodoxin) | CTP + Flavodoxin (reduced) - obsolete => DCTP + H2O + Flavodoxin (oxidized) - obsolete | cytosol | - | (WP_021711981.1 and WP_021713566.1) or (WP_021713566.1 and WP_084621715.1) or (WP_021711981.1 and WP_021713091.1 and WP_021713566.1 and WP_021713567.1) or (WP_021713091.1 and WP_021713566.1 and WP_021713567.1 and WP_084621715.1) | -
RNTR3c2: Ribonucleoside-triphosphate reductase (CTP) (flavodoxin) | CTP + 2 Flavodoxin reduced + 2 H+ => DCTP + 2 Flavodoxin semi oxidized + H2O | cytosol | - | (WP_021711981.1 and WP_021713566.1) or (WP_021713566.1 and WP_084621715.1) or (WP_021711981.1 and WP_021713091.1 and WP_021713566.1 and WP_021713567.1) or (WP_021713091.1 and WP_021713566.1 and WP_021713567.1 and WP_084621715.1) | -
DGUNC: Diguanylate cyclase | 2 GTP => 2 Diphosphate + Cyclic diguanosine monophosphate | cytosol | - | WP_021711990.1 or WP_021712926.1 or WP_021713788.1 or WP_021713816.1 or WP_021714238.1 or WP_021714386.1 or WP_021714616.1 or WP_021714912.1 or WP_040890632.1 or WP_084621707.1 | -
GTPHs: GTP amine hydrolysis (spontaneous) | GTP + H+ + H2O => Ammonium + XTP | cytosol | - | none (spontaneous) | -
NTPP11: Nucleoside triphosphate pyrophosphorylase (xtp) | H2O + XTP => H+ + Diphosphate + Xanthosine 5'-phosphate | cytosol | 3.6.1.66 | WP_021712330.1 | -
LDGUNPD: Linear diguanylate phosphodiesterase | H2O + 5-Phosphoguanylyl(3->5)guanosine => 2 GMP + H+ | cytosol | - | - | -
MSAR: Malonic semialdehyde reductase | H+ + Malonate semialdehyde + NADPH => 3-Hydroxypropanoate + NADP+ | cytosol | 1.1.1.298 | WP_021712148.1 | -
NDPK1: Nucleoside-diphosphate kinase (ATP:GDP) | ATP + GDP <=> ADP + GTP | cytosol | 2.7.4.6 | WP_021711994.1 or WP_021712175.1 | -
NDPK2: Nucleoside-diphosphate kinase (ATP:UDP) | ATP + UDP <=> ADP + UTP | cytosol | 2.7.4.6 | WP_021711994.1 or WP_021712175.1 | -
NTPP8: Nucleoside triphosphate pyrophosphorylase (utp) | H2O + UTP => H+ + Diphosphate + UMP | cytosol | 3.6.1.8 | WP_021712279.1 | -
RNTR4: Ribonucleoside triphosphate reductase  UTP | Reduced thioredoxin + UTP => DUTP + H2O + Oxidized thioredoxin | cytosol | 1.17.4.2 | WP_021713566.1 | -
RNTR4c: Ribonucleoside-triphosphate reductase (UTP) (flavodoxin) | UTP + Flavodoxin (reduced) - obsolete => DUTP + H2O + Flavodoxin (oxidized) - obsolete | cytosol | - | (WP_021711981.1 and WP_021713566.1) or (WP_021713566.1 and WP_084621715.1) or (WP_021711981.1 and WP_021713091.1 and WP_021713566.1 and WP_021713567.1) or (WP_021713091.1 and WP_021713566.1 and WP_021713567.1 and WP_084621715.1) | -
RNTR4c2: Ribonucleoside-triphosphate reductase (UTP) (flavodoxin) | 2 Flavodoxin reduced + 2 H+ + UTP => DUTP + 2 Flavodoxin semi oxidized + H2O | cytosol | - | (WP_021711981.1 and WP_021713566.1) or (WP_021713566.1 and WP_084621715.1) or (WP_021711981.1 and WP_021713091.1 and WP_021713566.1 and WP_021713567.1) or (WP_021713091.1 and WP_021713566.1 and WP_021713567.1 and WP_084621715.1) | -
NNATr: Nicotinate-nucleotide adenylyltransferase | ATP + H+ + Nicotinate D-ribonucleotide <=> Deamino-NAD+ + Diphosphate | cytosol | 2.7.7.18 | WP_021713516.1 | -
NTD10pp: 5'-nucleotidase (XMP) | H2O + Xanthosine 5'-phosphate => Phosphate + Xanthosine | periplasm | 3.1.3.5 | WP_021714004.1 | -
NTD11pp: 5'-nucleotidase (IMP) | H2O + IMP => Inosine + Phosphate | periplasm | 3.1.3.5 | WP_021714004.1 | -
NTD12pp: 5'-nucleotidase (dIMP) (periplasm) | DIMP + H2O => Deoxyinosine + Phosphate | periplasm | - | WP_021714004.1 | -
NTD1pp: 5'-nucleotidase (dUMP) | DUMP + H2O => Deoxyuridine + Phosphate | periplasm | 3.1.3.89 | WP_021714004.1 | -
NTD2pp: 5'-nucleotidase (UMP) | H2O + UMP => Phosphate + Uridine | periplasm | 3.1.3.5 | WP_021714004.1 | -
NTD3pp: 5'-nucleotidase (dCMP) | DCMP + H2O => Deoxycytidine + Phosphate | periplasm | 3.1.3.89 | WP_021714004.1 | -
NTD4: 5'-nucleotidase (CMP) | CMP + H2O => Cytidine + Phosphate | cytosol | 3.1.3.91 | WP_021712272.1 or WP_021714004.1 or WP_021714566.1 | -
CYTD: Cytidine deaminase | Cytidine + H+ + H2O => Ammonium + Uridine | cytosol | 3.5.4.5 | WP_021713211.1 | -
CYTDK2: Cytidine kinase (GTP) | Cytidine + GTP => CMP + GDP + H+ | cytosol | 2.7.1.48 | WP_021712576.1 | -
NTD4pp: 5'-nucleotidase (CMP) | CMP + H2O => Cytidine + Phosphate | periplasm | 3.1.3.91 | WP_021714004.1 | -
NTD5pp: 5'-nucleotidase (dTMP) | DTMP + H2O => Phosphate + Thymidine | periplasm | 3.1.3.89 | WP_021714004.1 | -
NTD6pp: 5'-nucleotidase (dAMP) | DAMP + H2O => Deoxyadenosine + Phosphate | periplasm | 3.1.3.89 | WP_021714004.1 | -
NTD7: 5'-nucleotidase (AMP) | AMP + H2O => Adenosine + Phosphate | cytosol | 3.1.3.5 | WP_021712272.1 or WP_021714004.1 or WP_021714566.1 | -
ADA: Adenosine deaminase | Adenosine + H+ + H2O => Inosine + Ammonium | cytosol | 3.5.4.4 | WP_021713222.1 or WP_021713535.1 | -
ADNK1: Adenosine kinase | Adenosine + ATP => ADP + AMP + H+ | cytosol | 2.7.1.74 | WP_021711994.1 | -
NTD7pp: 5'-nucleotidase (AMP) | AMP + H2O => Adenosine + Phosphate | periplasm | 3.1.3.5 | WP_021714004.1 | -
NTD8pp: 5'-nucleotidase (dGMP) | DGMP + H2O => Deoxyguanosine + Phosphate | periplasm | 3.1.3.89 | WP_021714004.1 | -
NTD9pp: 5'-nucleotidase (GMP) | GMP + H2O => Guanosine + Phosphate | periplasm | 3.1.3.5 | WP_021714004.1 | -
NTP3: Nucleoside-triphosphatase (GTP) | GTP + H2O => GDP + H+ + Phosphate | cytosol | 3.6.5.6 | WP_021714569.1 | -
NTPP2: Nucleoside triphosphate pyrophosphorylase (gtp) | GTP + H2O => GMP + H+ + Diphosphate | cytosol | 3.6.1.8 | WP_021712279.1 or WP_021714392.1 | -
NTPP6: Nucleoside triphosphate pyrophosphorylase (atp) | ATP + H2O => AMP + H+ + Diphosphate | cytosol | 3.6.1.8 | WP_021712279.1 | -
NTPTP2: Nucleoside triphosphate tripolyhydrolase | GTP + H2O => Guanosine + Inorganic triphosphate | cytosol | - | WP_021714033.1 | -
RNDR1: Ribonucleoside-diphosphate reductase (ADP) | ADP + Reduced thioredoxin => DADP + H2O + Oxidized thioredoxin | cytosol | 1.17.4.1 | WP_021713137.1 or WP_021715098.1 or (WP_021712881.1 and WP_021712882.1) or (WP_021712881.1 and WP_021712882.1 and WP_021713137.1) or (WP_021712881.1 and WP_021712882.1 and WP_021715098.1) | -
DADK: Deoxyadenylate kinase | ATP + DAMP <=> ADP + DADP | cytosol | 2.7.4.3 | WP_021711994.1 or WP_021714344.1 | -
NDPK8: Nucleoside-diphosphate kinase (ATP:dADP) | ATP + DADP <=> ADP + DATP | cytosol | 2.7.4.6 | WP_021711994.1 or WP_021712175.1 | -
DATPHs: DATP amine hydrolysis (spontaneous) | DATP + H+ + H2O => DITP + Ammonium | cytosol | - | none (spontaneous) | -
NTPP10: Nucleoside triphosphate pyrophosphorylase (ditp) | DITP + H2O => DIMP + H+ + Diphosphate | cytosol | 3.6.1.66 | WP_021712330.1 | -
NTD12: 5'-nucleotidase (dIMP) | DIMP + H2O => Deoxyinosine + Phosphate | cytosol | - | WP_021712272.1 or WP_021714034.1 | -
NTPP5: Nucleoside triphosphate pyrophosphorylase (datp) | DATP + H2O => DAMP + H+ + Diphosphate | cytosol | 3.6.1.19 | WP_021712279.1 | -
NTD6: 5'-nucleotidase (dAMP) | DAMP + H2O => Deoxyadenosine + Phosphate | cytosol | 3.1.3.89 | WP_021712272.1 or WP_021714004.1 or WP_021714034.1 or WP_021714566.1 | -
DADA: Deoxyadenosine deaminase | Deoxyadenosine + H+ + H2O => Deoxyinosine + Ammonium | cytosol | 3.5.4.4 | WP_021713222.1 or WP_021713535.1 | -
RNDR2: Ribonucleoside-diphosphate reductase (GDP) | GDP + Reduced thioredoxin => DGDP + H2O + Oxidized thioredoxin | cytosol | 1.17.4.1 | WP_021713137.1 or WP_021715098.1 or (WP_021712881.1 and WP_021712882.1) or (WP_021712881.1 and WP_021712882.1 and WP_021713137.1) or (WP_021712881.1 and WP_021712882.1 and WP_021715098.1) | -
DGK1: Deoxyguanylate kinase (dGMP:ATP) | ATP + DGMP <=> ADP + DGDP | cytosol | 2.7.4.8 | WP_021714660.1 | -
NDPK5: Nucleoside-diphosphate kinase (ATP:dGDP) | ATP + DGDP <=> ADP + DGTP | cytosol | 2.7.4.6 | WP_021711994.1 or WP_021712175.1 | -
NTPP1: Nucleoside triphosphate pyrophosphorylase (dgtp) | DGTP + H2O => DGMP + H+ + Diphosphate | cytosol | 3.6.1.19 | WP_021712279.1 or WP_021714392.1 | -
NTD8: 5'-nucleotidase (dGMP) | DGMP + H2O => Deoxyguanosine + Phosphate | cytosol | 3.1.3.89 | WP_021712272.1 or WP_021714004.1 or WP_021714034.1 or WP_021714566.1 | -
NTPTP1: Nucleoside triphosphate tripolyhydrolase | DGTP + H2O => Deoxyguanosine + Inorganic triphosphate | cytosol | 3.1.5.1 | WP_021714033.1 | -
RNDR4: Ribonucleoside-diphosphate reductase (UDP) | Reduced thioredoxin + UDP => DUDP + H2O + Oxidized thioredoxin | cytosol | 1.17.4.1 | WP_021713137.1 or WP_021715098.1 or (WP_021712881.1 and WP_021712882.1) or (WP_021712881.1 and WP_021712882.1 and WP_021713137.1) or (WP_021712881.1 and WP_021712882.1 and WP_021715098.1) | -
RNTR1: Ribonucleoside triphosphate reductase  ATP | ATP + Reduced thioredoxin => DATP + H2O + Oxidized thioredoxin | cytosol | 1.17.4.2 | WP_021713566.1 | -
RNTR1c: Ribonucleoside-triphosphate reductase (ATP) (flavodoxin) | ATP + Flavodoxin (reduced) - obsolete => DATP + H2O + Flavodoxin (oxidized) - obsolete | cytosol | - | (WP_021711981.1 and WP_021713566.1) or (WP_021713566.1 and WP_084621715.1) or (WP_021711981.1 and WP_021713091.1 and WP_021713566.1 and WP_021713567.1) or (WP_021713091.1 and WP_021713566.1 and WP_021713567.1 and WP_084621715.1) | -
RNTR1c2: Ribonucleoside-triphosphate reductase (ATP) (flavodoxin) | ATP + 2 Flavodoxin reduced + 2 H+ => DATP + 2 Flavodoxin semi oxidized + H2O | cytosol | - | (WP_021711981.1 and WP_021713566.1) or (WP_021713566.1 and WP_084621715.1) or (WP_021711981.1 and WP_021713091.1 and WP_021713566.1 and WP_021713567.1) or (WP_021713091.1 and WP_021713566.1 and WP_021713567.1 and WP_084621715.1) | -
RNTR2: Ribonucleoside triphosphate reductase  GTP | GTP + Reduced thioredoxin => DGTP + H2O + Oxidized thioredoxin | cytosol | 1.17.4.2 | WP_021713566.1 | -
RNTR2c: Ribonucleoside-triphosphate reductase (GTP) (flavodoxin) | GTP + Flavodoxin (reduced) - obsolete => DGTP + H2O + Flavodoxin (oxidized) - obsolete | cytosol | - | (WP_021711981.1 and WP_021713566.1) or (WP_021713566.1 and WP_084621715.1) or (WP_021711981.1 and WP_021713091.1 and WP_021713566.1 and WP_021713567.1) or (WP_021713091.1 and WP_021713566.1 and WP_021713567.1 and WP_084621715.1) | -
RNTR2c2: Ribonucleoside-triphosphate reductase (GTP) (flavodoxin) | 2 Flavodoxin reduced + GTP + 2 H+ => DGTP + 2 Flavodoxin semi oxidized + H2O | cytosol | - | (WP_021711981.1 and WP_021713566.1) or (WP_021713566.1 and WP_084621715.1) or (WP_021711981.1 and WP_021713091.1 and WP_021713566.1 and WP_021713567.1) or (WP_021713091.1 and WP_021713566.1 and WP_021713567.1 and WP_084621715.1) | -